Organism: Nicotiana sylvestris. Proteins placed by automatic annotation (unreviewed entries).

Member: 3-oxo-5alpha-steroid 4-dehydrogenase (NADP(+)) (EC 1.3.1.22). Genes: LOC104212456 (A0A1U7V0V2)
  a 3-oxo-5alpha-steroid + NADP(+) = a 3-oxo-Delta(4)-steroid + NADPH + H(+) [RHEA:54384]

Pathway: brassinosteroid biosynthesis (plant hormone biosynthesis) in Nicotiana sylvestris.
